# DNA damage response > homologous recombination repair (HR) > Smc5-Smc6 complex > NSE5-NSE6 subcomplex > component NSE6/SNI1

Organism: Zostera marina
Source: MapMan bin assignment (PLAZA 5.0)

Genes assigned to this bin (1):
- Zosma06g25170

Identifier: 14.3.6.3.2
Parent bin: DNA damage response > homologous recombination repair (HR) > Smc5-Smc6 complex > NSE5-NSE6 subcomplex
